MapMan bin: Protein homeostasis > ubiquitin-proteasome system > ubiquitin-fold protein conjugation > ubiquitin conjugation (ubiquitylation) > ubiquitin-conjugating E2 protein (UBC)
Species: Cenchrus purpureus
Database: MapMan bin assignment (PLAZA 5.0)
Identifier: 19.2.2.1.3
Parent bin: Protein homeostasis > ubiquitin-proteasome system > ubiquitin-fold protein conjugation > ubiquitin conjugation (ubiquitylation)

Genes assigned to this bin (35):
- GWHGAORA003869
- GWHGAORA008525
- GWHGAORA010176
- GWHGAORA014770
- GWHGAORA016989
- GWHGAORA017030
- GWHGAORA018156
- GWHGAORA019174
- GWHGAORA019181
- GWHGAORA019907
- GWHGAORA019963
- GWHGAORA026234
- GWHGAORA027304
- GWHGAORA029215
- GWHGAORA029216
- GWHGAORA030359
- GWHGAORA032107
- GWHGAORA033907
- GWHGAORA034442
- GWHGAORA038819
- GWHGAORA041052
- GWHGAORA044280
- GWHGAORA046044
- GWHGAORA046778
- GWHGAORA050609
- GWHGAORA050630
- GWHGAORA051431
- GWHGAORA052394
- GWHGAORA053275
- GWHGAORA054449
- GWHGAORA054477
- GWHGAORA055725
- GWHGAORA057246
- GWHGAORA057248
- GWHGAORA064477
